L-serine biosynthesis in Magnetospirillum moscoviense

Class: Amino-acid biosynthesis. Proteins placed by automatic annotation (unreviewed entries).

Sub-pathway: L-serine from 3-phospho-D-glycerate
Step 1 of 3: phosphoglycerate dehydrogenase (EC 1.1.1.95); 2-oxoglutarate reductase (EC 1.1.1.399). Genes: A6A05_12900 (A0A178MNW0)
  (2R)-3-phosphoglycerate + NAD(+) = 3-phosphooxypyruvate + NADH + H(+) [RHEA:12641]
  (R)-2-hydroxyglutarate + NAD(+) = 2-oxoglutarate + NADH + H(+) [RHEA:49612]
Step 2 of 3: phosphoserine transaminase (EC 2.6.1.52). Genes: A6A05_12905 (A0A178MMC3)
  O-phospho-L-serine + 2-oxoglutarate = 3-phosphooxypyruvate + L-glutamate [RHEA:14329]
Step 3 of 3: phosphoserine phosphatase (EC 3.1.3.3). Genes: A6A05_02135 (A0A178MQ12)
  O-phospho-L-serine + H2O = L-serine + phosphate [RHEA:21208]
  O-phospho-D-serine + H2O = D-serine + phosphate [RHEA:24873]
